Organism: Cimex lectularius. Proteins placed by automatic annotation (unreviewed entries).

Member: purine-nucleoside phosphorylase (EC 2.4.2.1). Genes: LOC106671151 (A0A8I6TGX4)
  guanosine + phosphate = alpha-D-ribose 1-phosphate + guanine [RHEA:13233]
  inosine + phosphate = alpha-D-ribose 1-phosphate + hypoxanthine [RHEA:27646]
  2'-deoxyinosine + phosphate = 2-deoxy-alpha-D-ribose 1-phosphate + hypoxanthine [RHEA:27750]
  2'-deoxyguanosine + phosphate = 2-deoxy-alpha-D-ribose 1-phosphate + guanine [RHEA:27738]

Pathway: purine nucleoside salvage (purine metabolism) in Cimex lectularius.
